One subsystem of EMBL GEMs Thermodesulforhabdus norvegica DSM 9990, a genome-scale metabolic model of Thermodesulforhabdus norvegica DSM 9990: 58 reactions and 3 genes.
The model file names no subsystems; reactions are grouped by the subsystem or pathway that their identifiers have in BiGG, VMH, KEGG or MetaCyc, so a group may be only a fragment of its pathway.

1. Acetoacetate transport via diffusion (extracellular to periplasm)
   Acetoacetate [extracellular space] <=> Acetoacetate [periplasm]

2. Acetate transport via diffusion (extracellular to periplasm)
   Acetate [extracellular space] <=> Acetate [periplasm]
   Genes: WP_093393080.1 or WP_093395672.1

3. D-alanyl-D-alanine (DalaDala) transport via diffusion (extracellular to periplasm)
   D-Alanyl-D-alanine [extracellular space] <=> D-Alanyl-D-alanine [periplasm]

4. L-arginine transport via diffusion (extracellular to periplasm)
   L-Arginine [extracellular space] <=> L-Arginine [periplasm]

5. Arsenite transport via diffusion (extracellular to periplasm)
   Arsenite [extracellular space] <=> Arsenite [periplasm]

6. L-aspartate transport via diffusion (extracellular to periplasm)
   L-Aspartate [extracellular space] <=> L-Aspartate [periplasm]

7. Butyrate transport via diffusion (extracellular to periplasm)
   Butyrate (n-C4:0) [extracellular space] <=> Butyrate (n-C4:0) [periplasm]
   Genes: WP_093393080.1 or WP_093395672.1

8. Calcium (Ca+2) transport via diffusion (extracellular to periplasm), EC 3.6.3.8
   Calcium [extracellular space] <=> Calcium [periplasm]
   Genes: WP_093393080.1 or WP_093395672.1

9. Cadmium (Cd+2) transport via diffusion (extracellular to periplasm)
   Cadmium [extracellular space] <=> Cadmium [periplasm]
   Genes: WP_093393080.1 or WP_093395672.1

10. Chloride (Cl-1) transport via diffusion (extracellular to periplasm)
   Chloride [extracellular space] <=> Chloride [periplasm]
   Genes: WP_093393080.1 or WP_093395672.1

11. CO2 transport via diffusion (extracellular to periplasm)
   CO2 [extracellular space] <=> CO2 [periplasm]
   Genes: WP_093393080.1 or WP_093395672.1

12. Cobalt (Co+2) transport via diffusion (extracellular to periplasm)
   Co2+ [extracellular space] <=> Co2+ [periplasm]
   Genes: WP_093393080.1 or WP_093395672.1

13. Copper (Cu+2) transport via diffusion (extracellular to periplasm)
   Cu2+ [extracellular space] <=> Cu2+ [periplasm]
   Genes: WP_093393080.1 or WP_093395672.1

14. D-Alanine transport via diffusion (extracellular to periplasm)
   D-Alanine [extracellular space] <=> D-Alanine [periplasm]

15. Decanoate transport via diffusion (extracellular to periplasm)
   Decanoate (n-C10:0) [extracellular space] <=> Decanoate (n-C10:0) [periplasm]

16. Ethanol transport via diffusion (extracellular to periplasm)
   Ethanol [extracellular space] <=> Ethanol [periplasm]
   Genes: WP_093393080.1 or WP_093395672.1

17. Iron (II) transport via diffusion (extracellular to periplasm)
   Fe2+ [extracellular space] <=> Fe2+ [periplasm]
   Genes: WP_093393080.1 or WP_093395672.1

18. Iron (III) transport via diffusion (extracellular to periplasm)
   Fe3+ [extracellular space] <=> Fe3+ [periplasm]
   Genes: WP_093393080.1 or WP_093395672.1

19. Formate transport via diffusion (extracellular to periplasm)
   Formate [extracellular space] <=> Formate [periplasm]
   Genes: WP_093393080.1 or WP_093395672.1

20. Glycerophoglycerol transport via diffusion (extracellular to periplasm)
   Glycerophosphoglycerol [extracellular space] <=> Glycerophosphoglycerol [periplasm]

21. D-galacturonate transport via diffusion (extracellular to periplasm)
   D-Galacturonate [extracellular space] <=> D-Galacturonate [periplasm]
   Genes: WP_093393080.1 or WP_093395672.1

22. D-glucuronate 1-phosphate transport via diffusion (extracellular to periplasm)
   D-Glucuronate 1-phosphate [extracellular space] <=> D-Glucuronate 1-phosphate [periplasm]

23. D-glucuronat transport via diffusion (extracellular to periplasm)
   D-Glucuronate [extracellular space] <=> D-Glucuronate [periplasm]
   Genes: WP_093393080.1 or WP_093395672.1

24. Glycerol transport via diffusion (extracellular to periplasm)
   Glycerol [extracellular space] <=> Glycerol [periplasm]
   Genes: WP_093393080.1 or WP_093395672.1

25. Glycine transport via diffusion (extracellular to periplasm)
   Glycine [extracellular space] <=> Glycine [periplasm]

26. Glutathione transport via diffusion (extracellular to periplasm)
   Reduced glutathione [extracellular space] <=> Reduced glutathione [periplasm]

27. H2O transport via diffusion (extracellular to periplasm)
   H2O [extracellular space] <=> H2O [periplasm]
   Genes: WP_093393080.1 or WP_093395246.1 or WP_093395672.1 (can also be spontaneous)

28. H2s transport via diffusion (extracellular to periplasm)
   Hydrogen sulfide [extracellular space] <=> Hydrogen sulfide [periplasm]

29. Hydrogen transport via diffusion (extracellular to periplasm)
   H2 [extracellular space] <=> H2 [periplasm]
   Genes: WP_093393080.1 or WP_093395672.1

30. L-histidine transport via diffusion (extracellular to periplasm)
   L-Histidine [extracellular space] <=> L-Histidine [periplasm]

31. Proton transport via diffusion (extracellular to periplasm)
   H+ [extracellular space] <=> H+ [periplasm]
   Genes: WP_093393080.1 or WP_093395672.1

32. Hypoxanthine transport via diffusion (extracellular to periplasm)
   Hypoxanthine [extracellular space] <=> Hypoxanthine [periplasm]
   Genes: WP_093393080.1 or WP_093395672.1

33. L-isoleucine transport via diffusion (extracellular to periplasm)
   L-Isoleucine [extracellular space] <=> L-Isoleucine [periplasm]
   Genes: WP_093393080.1 or WP_093395672.1

34. Potassium transport via diffusion (extracellular to periplasm)
   Potassium [extracellular space] <=> Potassium [periplasm]
   Genes: WP_093393080.1 or WP_093395672.1

35. L-leucine transport via diffusion (extracellular to periplasm)
   L-Leucine [extracellular space] <=> L-Leucine [periplasm]
   Genes: WP_093393080.1 or WP_093395672.1

36. L-lysine transport via diffusion (extracellular to periplasm)
   L-Lysine [extracellular space] <=> L-Lysine [periplasm]
   Genes: WP_093393080.1 or WP_093395672.1

37. Methanol transport via diffusion (extracellular to periplasm)
   Methanol [extracellular space] <=> Methanol [periplasm]
   Genes: WP_093393080.1 or WP_093395672.1

38. L-methionine transport via diffusion (extracellular to periplasm)
   L-Methionine [extracellular space] <=> L-Methionine [periplasm]

39. Magnesium (Mg+2) transport via diffusion (extracellular to periplasm)
   Magnesium [extracellular space] <=> Magnesium [periplasm]
   Genes: WP_093393080.1 or WP_093395672.1

40. Manganese (Mn+2) transport via diffusion (extracellular to periplasm)
   Mn2+ [extracellular space] <=> Mn2+ [periplasm]
   Genes: WP_093393080.1 or WP_093395672.1

41. Molybdate transport via diffusion (extracellular to periplasm)
   Molybdate [extracellular space] <=> Molybdate [periplasm]
   Genes: WP_093393080.1 or WP_093395672.1

42. Methanesulfonate transport via diffusion (extracellular to periplasm)
   Methanesulfonate [extracellular space] <=> Methanesulfonate [periplasm]
   Genes: WP_093393080.1 or WP_093395672.1

43. Sodium transport via diffusion (extracellular to periplasm)
   Sodium [extracellular space] <=> Sodium [periplasm]
   Genes: WP_093393080.1 or WP_093395672.1

44. Ammonia transport via diffusion (extracellular to periplasm)
   Ammonium [extracellular space] <=> Ammonium [periplasm]
   Genes: WP_093393080.1 or WP_093395672.1 (can also be spontaneous)

45. Nickel transport via diffusion (extracellular to periplasm)
   Nickel [extracellular space] <=> Nickel [periplasm]
   Genes: WP_093393080.1 or WP_093395672.1

46. Nitrite transport via diffusion (extracellular to periplasm)
   Nitrite [extracellular space] <=> Nitrite [periplasm]
   Genes: WP_093393080.1 or WP_093395672.1

47. Nitrate transport via diffusion (extracellular to periplasm)
   Nitrate [extracellular space] <=> Nitrate [periplasm]
   Genes: WP_093393080.1 or WP_093395672.1

48. Octanoate transport via diffusion (extracellular to periplasm)
   Octanoate (n-C8:0) [extracellular space] <=> Octanoate (n-C8:0) [periplasm]

49. Phosphate transport via diffusion (extracellular to periplasm)
   Phosphate [extracellular space] <=> Phosphate [periplasm]
   Genes: WP_093393080.1 or WP_093395672.1

50. Propionate transport via diffusion
   Propionate (n-C3:0) [extracellular space] <=> Propionate (n-C3:0) [periplasm]
   Genes: WP_093393080.1 or WP_093395672.1

51. L-Prolinylglycine transport via diffusion (extracellular to periplasm)
   L-Prolinylglycine [extracellular space] <=> L-Prolinylglycine [periplasm]

52. Putrescine transport via diffusion (extracellular to periplasm)
   Putrescine [extracellular space] <=> Putrescine [periplasm]

53. Pyruvate transport via diffusion (extracellular to periplasm)
   Pyruvate [extracellular space] <=> Pyruvate [periplasm]
   Genes: WP_093393080.1 or WP_093395672.1

54. Sulfite transport via diffusion (extracellular to periplasm)
   Sulfite [extracellular space] <=> Sulfite [periplasm]
   Genes: WP_093393080.1 or WP_093395672.1

55. Sulfate transport via diffusion (extracellular to periplasm)
   Sulfate [extracellular space] <=> Sulfate [periplasm]
   Genes: WP_093393080.1 or WP_093395672.1

56. Thiosulfate transport via diffusion (extracellular to periplasm)
   Thiosulfate [extracellular space] <=> Thiosulfate [periplasm]
   Genes: WP_093393080.1 or WP_093395672.1

57. L-valine transport via diffusion (extracellular to periplasm)
   L-Valine [extracellular space] <=> L-Valine [periplasm]
   Genes: WP_093393080.1 or WP_093395672.1

58. Zinc (Zn+2) transport via diffusion (extracellular to periplasm)
   Zinc [extracellular space] <=> Zinc [periplasm]
   Genes: WP_093393080.1 or WP_093395672.1

Subsystem: Transport, Outer Membrane Porin